7-cyano-7-deazaguanine biosynthesis in Rubellimicrobium roseum

Class: Purine metabolism. Proteins placed by automatic annotation (unreviewed entries).

Member: 6-carboxytetrahydropterin synthase (EC 4.1.2.50). Genes: queD (FHG71_21615, A0A5C4N8B3)
  7,8-dihydroneopterin 3'-triphosphate + H2O = 6-carboxy-5,6,7,8-tetrahydropterin + triphosphate + acetaldehyde + 2 H(+) [RHEA:27966]
Member: 7-carboxy-7-deazaguanine synthase (EC 4.3.99.3). Genes: queE (FHG71_21620, A0A5C4N9S8)
  6-carboxy-5,6,7,8-tetrahydropterin + H(+) = 7-carboxy-7-carbaguanine + NH4(+) [RHEA:27974]
Member: 7-cyano-7-deazaguanine synthase (EC 6.3.4.20). Genes: queC (FHG71_21610, A0A5C4N6R8), queC (FHG71_04005, A0A5C4NJQ5)
  7-carboxy-7-carbaguanine + NH4(+) + 2 ATP = 7-cyano-7-carbaguanine + 2 AMP + 2 diphosphate + 2 H(+) [RHEA:27982]
